Folate biosynthesis in Desulfocapsa sulfexigens DSM 10523

Genome GCF_000341395.1 (Thermodesulfobacteriota); 6 of 9 orthologous groups present.

- FolE2, GTP cyclohydrolase II (COG1469; EC 3.5.4.16): UWK_RS11505 (WP_015404544.1, 243 aa), UWK_RS14530 (WP_015405143.1, 245 aa)
- NIF3, GTP cyclohydrolase II (COG0327; EC 3.5.4.16): UWK_RS06225 (WP_015403505.1, 272 aa)
- FolK, 7,8-dihydro-6-hydroxymethylpterin-pyrophosphokinase (COG0801; EC 2.7.6.3): UWK_RS03425 (WP_015402951.1, 177 aa)
- FolP, Dihydropteroate synthase (COG0294; EC 2.5.1.15): UWK_RS00325 (WP_015402351.1, 266 aa)
- FolC, Folylpolyglutamate synthase/Dihydrofolate synthase (COG0285; EC 6.3.2.12;EC 6.3.2.17): UWK_RS17115 (WP_015405649.1, 443 aa)
- FolA, Dihydrofolate reductase (COG0262; EC 1.5.1.3): UWK_RS07405 (WP_015403741.1, 166 aa)
Not found in this genome: FolE (COG0302), PhoA (COG1785), FolB (COG1539)
